Selenocysteinyl-tRNA(Sec) biosynthesis in Chromatium okenii

Class: Aminoacyl-tRNA biosynthesis. Proteins placed by automatic annotation (unreviewed entries).

Sub-pathway: L-seryl-tRNA(Sec) from L-serine and tRNA(Sec)
Step 1 of 1: serine--tRNA ligase (EC 6.1.1.11). Genes: serS (CXB77_16310, A0A2S7XPH4)
  tRNA(Sec) + L-serine + ATP = L-seryl-tRNA(Sec) + AMP + diphosphate + H(+) [RHEA:42580]
  tRNA(Ser) + L-serine + ATP = L-seryl-tRNA(Ser) + AMP + diphosphate + H(+) [RHEA:12292]
